Organism: Paucilactobacillus oligofermentans DSM 15707 = LMG 22743. Proteins placed by automatic annotation (unreviewed entries).

Sub-pathway: CoA from (R)-pantothenate
Step 1 of 5: pantothenate kinase (EC 2.7.1.33). Genes: coaA (FC70_GL000884, A0A0R1RPV6)
  (R)-pantothenate + ATP = (R)-4'-phosphopantothenate + ADP + H(+) [RHEA:16373]
Step 3 of 5: phosphopantothenoylcysteine decarboxylase (EC 4.1.1.36); phosphopantothenate--cysteine ligase (CTP) (EC 6.3.2.5). Genes: coaBC (FC70_GL001715, A0A0R1RE91)
  N-[(R)-4-phosphopantothenoyl]-L-cysteine + H(+) = (R)-4'-phosphopantetheine + CO2 [RHEA:16793]
  (R)-4'-phosphopantothenate + L-cysteine + CTP = N-[(R)-4-phosphopantothenoyl]-L-cysteine + CMP + diphosphate + H(+) [RHEA:19397]
Step 4 of 5: pantetheine-phosphate adenylyltransferase (EC 2.7.7.3). Genes: coaD (FC70_GL001438, A0A0R1RDC2)
  (R)-4'-phosphopantetheine + ATP + H(+) = 3'-dephospho-CoA + diphosphate [RHEA:19801]
Step 5 of 5: dephospho-CoA kinase (EC 2.7.1.24). Genes: coaE (FC70_GL000553, A0A0R1RG21)
  3'-dephospho-CoA + ATP = ADP + CoA + H(+) [RHEA:18245]

Not placed at a step:
Other members. Genes: FC70_GL000219 (A0A0R1RRF3)

Pathway: coenzyme A biosynthesis (cofactor biosynthesis) in Paucilactobacillus oligofermentans DSM 15707 = LMG 22743.
